A KEGG organism pathway
Organism: Amycolatopsis keratiniphila (Prokaryotes > Bacteria > Actinomycetota > Amycolatopsis)
Genes are placed on KEGG's reference pathway by orthology. The organism may not use every step.

Reaction sequence 1 (genes listed for only part of it)
1. L-Lysine => 5-Aminopentanamide. L-Lysine + Oxygen <=> 5-Aminopentanamide + CO2 + H2O (R00449, EC 1.13.12.2). Catalysed by lysine 2-monooxygenase: AORI_4877, AORI_2933.
2. 5-Aminopentanamide => 5-Aminopentanoate. 5-Aminopentanamide + H2O <=> 5-Aminopentanoate + Ammonia (R02273, EC 3.5.1.30). Catalysed by 5-aminopentanamidase: AORI_4878.
3. 5-Aminopentanoate <=> 5-Oxopentanoate. 5-Aminopentanoate + 2-Oxoglutarate <=> 5-Oxopentanoate + L-Glutamate (R02274, EC 2.6.1.48). Catalysed by 4-aminobutyrate aminotransferase / (S)-3-amino-2-methylpropionate transaminase / 5-aminovalerate transaminase: gabT (AORI_1194).
4. 5-Oxopentanoate <=> Glutarate. 5-Oxopentanoate + NAD+ + H2O <=> Glutarate + NADH + H+ (R02401, EC 1.2.1.20). Catalysed by succinate-semialdehyde dehydrogenase / glutarate-semialdehyde dehydrogenase: gabD (AORI_6710), gabD (AORI_3361), gabD (AORI_2437).
5. Glutarate + 2-Oxoglutarate => (S)-2-Hydroxyglutarate + Succinate. Reaction R12216. No gene is listed for this step.
6. (S)-2-Hydroxyglutarate => 2-Oxoglutarate. (S)-2-Hydroxyglutarate + Quinone <=> 2-Oxoglutarate + Hydroquinone (R12217, EC 1.1.5.13). Catalysed by (S)-2-hydroxyglutarate dehydrogenase: mqo (AORI_0193).
7. From the product of step 4: Glutarate => Glutaryl-CoA. Reaction R13035. No gene is listed for this step.
8. Glutaryl-CoA => Crotonoyl-CoA. Glutaryl-CoA + Electron-transferring flavoprotein <=> Crotonoyl-CoA + Reduced electron-transferring flavoprotein + CO2 (R02488, EC 1.3.8.6). Catalysed by glutaryl-CoA dehydrogenase: gcdH (AORI_5656), gcdH (AORI_2195).
9. Crotonoyl-CoA => (S)-3-Hydroxybutanoyl-CoA. (S)-3-Hydroxybutanoyl-CoA <=> Crotonoyl-CoA + H2O (R03026, EC 4.2.1.17). Catalysed by enoyl-CoA hydratase: paaG (AORI_0548), paaG (AORI_6319); 3-hydroxyacyl-CoA dehydrogenase / enoyl-CoA hydratase / 3-hydroxybutyryl-CoA epimerase: fadJ (AORI_6726).
10. (S)-3-Hydroxybutanoyl-CoA <=> Acetoacetyl-CoA. (S)-3-Hydroxybutanoyl-CoA + NAD+ <=> Acetoacetyl-CoA + NADH + H+ (R01975, EC 1.1.1.35). Catalysed by 3-hydroxyacyl-CoA dehydrogenase / enoyl-CoA hydratase / 3-hydroxybutyryl-CoA epimerase: fadJ.
11. Acetoacetyl-CoA => Acetyl-CoA. 2 Acetyl-CoA <=> CoA + Acetoacetyl-CoA (R00238, EC 2.3.1.16, 2.3.1.9). Catalysed by acetyl-CoA C-acetyltransferase: atoB (AORI_6354), atoB (AORI_6933), atoB (AORI_2503), atoB (AORI_2527), atoB (AORI_2531), atoB (AORI_6613), atoB (AORI_6727), atoB (AORI_7976).

Further reactions
* L-Lysine <=> D-Lysine (R00460, EC 5.1.1.10). Catalysed by amino-acid racemase: AORI_6491.
* Enzyme N6-(dihydrolipoyl)lysine => Enzyme N6-(lipoyl)lysine. Enzyme N6-(dihydrolipoyl)lysine + NAD+ <=> Enzyme N6-(lipoyl)lysine + NADH + H+ (R07618, EC 1.8.1.4). Catalysed by dihydrolipoyl dehydrogenase: pdhD (AORI_5758), pdhD (AORI_1783).
* L-Lysine <=> (3S)-3,6-Diaminohexanoate (R00461, EC 5.4.3.2). Catalysed by lysine 2,3-aminomutase: kamA (AORI_3992).
* L-3-Aminobutyryl-CoA => Crotonoyl-CoA. L-3-Aminobutyryl-CoA <=> Crotonoyl-CoA + Ammonia (R03030, EC 4.3.1.14). Catalysed by 3-aminobutyryl-CoA ammonia-lyase: AORI_4736.
* 4-Trimethylammoniobutanal => 4-Trimethylammoniobutanoate. 4-Trimethylammoniobutanal + NAD+ + H2O <=> 4-Trimethylammoniobutanoate + NADH + H+ (R03283, EC 1.2.1.3). Catalysed by aldehyde dehydrogenase (NAD+): AORI_0884, AORI_4136, betB (AORI_4056).

Name of this pathway: Lysine degradation - Amycolatopsis keratiniphila
KEGG pathway aoi00310
Class: Metabolism > Amino acid metabolism
